Path2Models BMID000000141715: Propanoate metabolism
Organism: Caldicellulosiruptor owensensis (strain ATCC 700167 / DSM 13100 / OL)
5 reactions and 11 genes.
The model assigns no subsystems; reactions are grouped by the KEGG pathway of their KEGG reaction, so a group may be only a fragment of its pathway. Arrows are two-way because the pipeline did not curate directions.

1. glycerone-phosphate phosphate-lyase (methylglyoxal-forming), EC 4.2.3.3
   methylglyoxal + phosphate <-> glycerone phosphate  (intracellular)
   Genes: Calow_1100 or MetaCyc_GHVV_1118_MONOMER

2. ATP:propanoate phosphotransferase, EC 2.7.2.1, 2.7.2.15
   ATP + propionate <-> propanoyl phosphate + ADP  (intracellular)
   Genes: Calow_1272

3. propanoyl-CoA:phosphate propanoyltransferase, EC 2.3.1.8, 2.3.1.n10
   CoA + propanoyl phosphate <-> propionyl-CoA(4-) + phosphate  (intracellular)
   Genes: Calow_1273

4. 2-oxobutanoate:ferredoxin 2-oxidoreductase (CoA-propanoylating), EC 1.2.7.1, 1.2.7.2
   2 H(+) + CO(2) + 2 reduced ferredoxin + propionyl-CoA(4-) <-> CoA + 2-oxobutanoate + 2 oxidized ferredoxin  (intracellular)
   Genes: Calow_0714 or Calow_0715 or Calow_0716 or Calow_0717 or Calow_1450 or Calow_1451

5. 2-Hydroxybutyrate:NAD+ oxidoreductase, EC 1.1.1.27
   H(+) + NADH(2-) + 2-oxobutanoate <-> 2-hydroxybutyrate + NAD(+)  (intracellular)
   Genes: Calow_1634

Genes: Calow_1100, MetaCyc_GHVV_1118_MONOMER, Calow_1273, Calow_1272, Calow_0714, Calow_0715, Calow_0716, Calow_0717, Calow_1450, Calow_1451, Calow_1634